Pathway: Mitophagy - yeast - Trichophyton benhamiae
KEGG pathway abe04139
Organism: Trichophyton benhamiae (Eukaryotes > Fungi > Ascomycetes > Eurotiomycetes)
Genes are placed on KEGG's reference pathway by orthology. The organism may not use every step.
Class: Cellular Processes > Transport and catabolism

Interactions and regulation (reference wiring, genes placed by orthology)
* Sirolimus (JAN/USAN/INN) is linked to ARB_05798 [MTOR] (relation type not given).
* ARB_05798 [MTOR] activates ARB_05863 [SIN3A].
* ARB_03471 [WSC]/ARB_00755 [WSC] indirectly activates ARB_04376 [PRKCA].
* ARB_04376 [PRKCA] activates ARB_05382 [BCK1] by phosphorylation.
* ARB_05382 [BCK1] activates ARB_05664 [MKK1_2] by phosphorylation.
* ARB_06656 [SSK1] indirectly activates ARB_02105 [PBS2].
* ARB_02105 [PBS2] activates ARB_01456 [P38] by phosphorylation.
* ARB_01456 [P38] indirectly activates ARB_06432 [CSNK2A]/ARB_00475 [CSNK2B]/ARB_02674 [CSNK2B].
* ARB_04794 [FIS1] activates ARB_06579 [DNM1L].
* ARB_06579 [DNM1L] activates ARB_02891 [ATG11].
* The complex of ARB_04312 [MDM34] + ARB_03342 [MDM10] + ARB_01897 [MDM12] + ARB_04133 [MMM1] activates ARB_06579 [DNM1L].

Genes
* ARB_05798: hypothetical protein [K07203; EC 2.7.11.1]
* ARB_05863: hypothetical protein [K11644]
* ARB_02357: hypothetical protein [K08955; EC 3.4.24.-]
* ARB_03471: WSC domain protein, putative [K11244]
* ARB_00755: ER membrane protein Wsc4, putative [K11244]
* ARB_04376: hypothetical protein [K02677; EC 2.7.11.13]
* ARB_05382: MAP kinase kinase kinase (Bck1), putative [K11229; EC 2.7.11.25]
* ARB_05664: hypothetical protein [K08294; EC 2.7.12.2]
* ARB_06656: response regulator, putative [K11233]
* ARB_02105: hypothetical protein [K11227; EC 2.7.12.2]
* ARB_01456: MAP kinase MpkC [K04441; EC 2.7.11.24]
* ARB_06432: hypothetical protein [K03097; EC 2.7.11.1]
* ARB_00475: hypothetical protein [K03115]
* ARB_02674: hypothetical protein [K03115]
* ARB_04794: hypothetical protein [K17969]
* ARB_06579: hypothetical protein [K17065; EC 3.6.5.5]
* ARB_02891: Taz1-interacting factor 1 (TAF1), putative [K08330]
* ARB_04312: hypothetical protein [K17775]
* ARB_03342: hypothetical protein [K17774]
* ARB_01897: hypothetical protein [K17765]
* ARB_04133: hypothetical protein [K17764]
* ARB_04224: hypothetical protein [K08341]
* ARB_00361: hypothetical protein [K08269; EC 2.7.11.1]
* ARB_04034: hypothetical protein [K19717]
* ARB_02133: hypothetical protein [K19708; EC 3.1.3.16, 3.1.3.43]
* ARB_07224: hypothetical protein [K00889; EC 2.7.1.68]
* ARB_03390: hypothetical protein [K02332; EC 2.7.7.7]
* ARB_00517: hypothetical protein [K17800]
* ARB_04194: hypothetical protein [K11841; EC 3.4.19.12]
